Glycolysis / Gluconeogenesis in Streptomyces olivaceus NRRL B 3009
Subsystem of EMBL GEMs Streptomyces olivaceus NRRL B 3009, a genome-scale metabolic model of Streptomyces olivaceus NRRL B 3009. It holds 21 reactions and 33 genes.
The model file names no subsystems; reactions are grouped by the subsystem or pathway that their identifiers have in BiGG, VMH, KEGG or MetaCyc, so a group may be only a fragment of its pathway.

reaction | equation | compartment | EC | gene rule | PMID
Alcohol dehydrogenase (ethanol, NADP) | Ethanol + NADP+ ⇌ Acetaldehyde + H+ + NADPH | cytosol | 1.1.1.1, 1.1.1.184, 1.1.1.2 | WP_031033628.1 or WP_031044720.1 | -
Enolase | D-Glycerate 2-phosphate ⇌ H2O + Phosphoenolpyruvate | cytosol | 4.2.1.11 | WP_037771021.1 | -
Pyruvate kinase | ADP + H+ + Phosphoenolpyruvate → ATP + Pyruvate | cytosol | 2.7.1.40 | WP_031031130.1 or FYC74_RS26285 [WP_031033717_1] | -
L-lactate dehydrogenase | L-Lactate + NAD+ ⇌ H+ + NADH + Pyruvate | cytosol | 1.1.1.27 | WP_031031900.1 | -
Fructose-bisphosphate aldolase | D-Fructose 1,6-bisphosphate ⇌ Dihydroxyacetone phosphate + Glyceraldehyde 3-phosphate | cytosol | 4.1.2.13 | WP_031029444.1 or WP_031037081.1 or fbaA [WP_031043686_1] | -
Triose-phosphate isomerase | Dihydroxyacetone phosphate ⇌ Glyceraldehyde 3-phosphate | cytosol | 5.3.1.1 | WP_031031310.1 or WP_078535795.1 | -
Fructose 6-phosphate aldolase | D-Fructose 6-phosphate ⇌ Dihydroxyacetone + Glyceraldehyde 3-phosphate | cytosol | 4.1.2 | - | -
Glyceraldehyde-3-phosphate dehydrogenase | Glyceraldehyde 3-phosphate + NAD+ + Phosphate ⇌ 3-Phospho-D-glyceroyl phosphate + H+ + NADH | cytosol | 1.2.1.59 | WP_031029339.1 or gap [WP_031031295_1] or WP_031032617.1 | -
Glyceraldehyde-3-phosphate dehydrogenase (NAD(P)+) (phosphorylating) | 3-Phospho-D-glyceroyl phosphate + H+ + NADPH → Glyceraldehyde 3-phosphate + NADP+ + Phosphate | cytosol | 1.2.1.59 | WP_031032617.1 | -
Phosphoglycerate kinase | 3-Phospho-D-glycerate + ATP ⇌ 3-Phospho-D-glyceroyl phosphate + ADP | cytosol | 2.7.2.3 | WP_031031310.1 | -
Fructose-bisphosphatase | D-Fructose 1,6-bisphosphate + H2O → D-Fructose 6-phosphate + Phosphate | cytosol | 3.1.3.11 | WP_031033196.1 or glpX [WP_031033410_1] | -
Glucose-6-phosphate isomerase | D-Glucose 6-phosphate ⇌ D-Fructose 6-phosphate | cytosol | 5.3.1.9 | WP_031046987.1 | -
Glycine-cleavage complex | NAD+ + Dihydrolipolprotein → H+ + NADH + Lipoylprotein | cytosol | 1.8.1.4 | WP_031038582.1 and WP_037761387.1 | -
Hexokinase (D-glucose:ATP) | ATP + D-Glucose → ADP + D-Glucose 6-phosphate + H+ | cytosol | 2.7.1.2 | WP_031029494.1 or FYC74_RS27550 [WP_031030848_1] or FYC74_RS07545 [WP_031034483_1] or FYC74_RS08950 [WP_031042827_1] | -
PEPCK re | GTP + Oxaloacetate → CO2 + GDP + Phosphoenolpyruvate | cytosol | 4.1.1.32 | WP_031033559.1 | -
Phosphoglycerate mutase | D-Glycerate 2-phosphate ⇌ 3-Phospho-D-glycerate | cytosol | 5.4.2.12 | WP_031034947.1 or WP_031041867.1 or FYC74_RS20715 [WP_031043963_1] or WP_031046348.1 | -
1,4-alpha-glucan branching enzyme (glycogen -> bglycogen) | Glycogen → Branching glycogen | cytosol | 2.4.1.18 | WP_078892380.1 | -
Glycogen debranching enzyme (bglycogen -> glycogen) | Branching glycogen → Glycogen | cytosol | 2.4.1.18 | WP_031047474.1 | -
Glycogen phosphorylase | Glycogen + Phosphate → D-Glucose 1-phosphate | cytosol | - | WP_031034392.1 | -
Glucose-1-phosphate adenylyltransferase | ATP + D-Glucose 1-phosphate + H+ → ADPglucose + Diphosphate | cytosol | 2.7.7.27 | WP_031029255.1 or WP_031038370.1 | -
Glycogen synthase (ADPGlc) | ADPglucose → ADP + Glycogen + H+ | cytosol | 2.4.1.21 | - | -